Organism: Agrococcus casei LMG 22410. Proteins placed by automatic annotation (unreviewed entries).

Other members. Genes: acpP (CZ674_06700, A0A1R4FTT8)

Pathway: fatty acid biosynthesis (lipid metabolism) in Agrococcus casei LMG 22410.
